Pathway: Pyruvate metabolism - Pelolinea submarina
KEGG pathway psub00620
Organism: Pelolinea submarina (Prokaryotes > Bacteria > Chloroflexota > Pelolinea)
Genes are placed on KEGG's reference pathway by orthology. The organism may not use every step.
Class: Metabolism > Carbohydrate metabolism

## Pyruvate oxidation, pyruvate => acetyl-CoA (module M00307, complete in this genome)
Step 1: Pyruvate + Thiamin diphosphate => 2-(alpha-Hydroxyethyl)thiamine diphosphate. Pyruvate + Thiamin diphosphate <=> 2-(alpha-Hydroxyethyl)thiamine diphosphate + CO2 (R00014, EC 1.2.4.1). Catalysed by pyruvate dehydrogenase E1 component subunit alpha: Pelsub_P2822; pyruvate dehydrogenase E1 component subunit beta: Pelsub_P2823.
Step 2: 2-(alpha-Hydroxyethyl)thiamine diphosphate + Enzyme N6-(lipoyl)lysine <=> [Dihydrolipoyllysine-residue acetyltransferase] S-acetyldihydrolipoyllysine + Thiamin diphosphate (R03270, EC 1.2.4.1). Catalysed by pyruvate dehydrogenase E1 component subunit alpha: Pelsub_P2822; pyruvate dehydrogenase E1 component subunit beta: Pelsub_P2823.
Step 3: [Dihydrolipoyllysine-residue acetyltransferase] S-acetyldihydrolipoyllysine <=> Acetyl-CoA + Enzyme N6-(dihydrolipoyl)lysine. Acetyl-CoA + Enzyme N6-(dihydrolipoyl)lysine <=> CoA + [Dihydrolipoyllysine-residue acetyltransferase] S-acetyldihydrolipoyllysine (R02569, EC 2.3.1.12). Catalysed by pyruvate dehydrogenase E2 component (dihydrolipoyllysine-residue acetyltransferase): Pelsub_P0236, Pelsub_P0922, Pelsub_P1378, Pelsub_P2824.
  Alternative to steps 1-3: Pyruvate => Acetyl-CoA. Pyruvate + CoA + NAD+ <=> Acetyl-CoA + CO2 + NADH + H+ (R00209, EC 1.2.1.104). Catalysed by pyruvate dehydrogenase E1 component subunit alpha: Pelsub_P2822; pyruvate dehydrogenase E1 component subunit beta: Pelsub_P2823; dihydrolipoyl dehydrogenase: Pelsub_P0052, Pelsub_P0152, Pelsub_P0235; pyruvate dehydrogenase E2 component (dihydrolipoyllysine-residue acetyltransferase): Pelsub_P0236, Pelsub_P0922, Pelsub_P1378, Pelsub_P2824. Alternatively: 2 Reduced ferredoxin + Acetyl-CoA + CO2 + 2 H+ <=> 2 Oxidized ferredoxin + Pyruvate + CoA (R01196, EC 1.2.7.1, 1.2.7.11). Catalysed by 2-oxoglutarate/2-oxoacid ferredoxin oxidoreductase subunit alpha: Pelsub_P0020, Pelsub_P1813; 2-oxoglutarate/2-oxoacid ferredoxin oxidoreductase subunit beta: Pelsub_P0021, Pelsub_P1812; pyruvate-ferredoxin/flavodoxin oxidoreductase: Pelsub_P0692. Alternatively: Pyruvate + CoA + Oxidized flavodoxin <=> Acetyl-CoA + CO2 + Reduced flavodoxin (R10866, EC 1.2.8.1). Catalysed by pyruvate-ferredoxin/flavodoxin oxidoreductase: Pelsub_P0692.
Step 4: Enzyme N6-(dihydrolipoyl)lysine <=> Enzyme N6-(lipoyl)lysine. Enzyme N6-(dihydrolipoyl)lysine + NAD+ <=> Enzyme N6-(lipoyl)lysine + NADH + H+ (R07618, EC 1.8.1.4). Catalysed by dihydrolipoyl dehydrogenase: Pelsub_P0052, Pelsub_P0152, Pelsub_P0235.

## Further reactions
  Pyruvate <=> Phosphoenolpyruvate. ATP + Pyruvate + Orthophosphate <=> AMP + Phosphoenolpyruvate + Diphosphate (R00206, EC 2.7.9.1). Catalysed by pyruvate, orthophosphate dikinase: Pelsub_P2172.
  Phosphoenolpyruvate => Pyruvate. ATP + Pyruvate <=> ADP + Phosphoenolpyruvate (R00200, EC 2.7.1.40). Catalysed by pyruvate kinase: Pelsub_P1811.
  Acetyl phosphate => Acetate. Acetyl phosphate + H2O <=> Acetate + Orthophosphate (R00317, EC 3.6.1.7). Catalysed by acylphosphatase: Pelsub_P2028.
  Acetate <=> Acetyl-CoA. ATP + Acetate + CoA <=> ADP + Acetyl-CoA + Orthophosphate (R00229, EC 6.2.1.13). Catalysed by acetate---CoA ligase (ADP-forming): Pelsub_P1638, Pelsub_P1842.
  Acetate <=> Acetyl adenylate. ATP + Acetate <=> Diphosphate + Acetyl adenylate (R00316, EC 6.2.1.1). Catalysed by acetyl-CoA synthetase: Pelsub_P2717.
  Acetyl adenylate <=> Acetyl-CoA. Acetyl adenylate + CoA <=> AMP + Acetyl-CoA (R00236, EC 6.2.1.1). Catalysed by acetyl-CoA synthetase: Pelsub_P2717.
  Acetyl-CoA => Acetoacetyl-CoA. 2 Acetyl-CoA <=> CoA + Acetoacetyl-CoA (R00238, EC 2.3.1.9). Catalysed by acetyl-CoA C-acetyltransferase: Pelsub_P0186, Pelsub_P2000.
  (S)-Malate <=> Pyruvate. (S)-Malate + NAD+ <=> Pyruvate + CO2 + NADH + H+ (R00214, EC 1.1.1.38). Catalysed by malate dehydrogenase (oxaloacetate-decarboxylating): Pelsub_P0896.
  Acetyl-CoA => Malonyl-CoA. ATP + Acetyl-CoA + HCO3- <=> ADP + Orthophosphate + Malonyl-CoA (R00742, EC 6.4.1.2). Catalysed by acetyl-CoA carboxylase, biotin carboxylase subunit: Pelsub_P0863.
  Acetyl-CoA => alpha-Isopropylmalate. alpha-Isopropylmalate + CoA <=> Acetyl-CoA + 3-Methyl-2-oxobutanoic acid + H2O (R01213, EC 2.3.3.13). Catalysed by 2-isopropylmalate synthase: Pelsub_P0432, Pelsub_P0435, Pelsub_P2054.
  Phosphoenolpyruvate => Pyruvate. Nucleoside triphosphate + Pyruvate <=> NDP + Phosphoenolpyruvate (R02320, EC 2.7.1.40). Catalysed by pyruvate kinase: Pelsub_P1811.
  Oxaloacetate => Pyruvate. Oxaloacetate + 2 Sodium cation <=> Pyruvate + CO2 + 2 Sodium cation (R12212, EC 7.2.4.2). Catalysed by carboxybiotin decarboxylase: Pelsub_P1100.
  (S)-Malate <=> Fumarate. (S)-Malate <=> Fumarate + H2O (R01082, EC 4.2.1.2). Catalysed by fumarate hydratase, class I: Pelsub_P0845; fumarate hydratase subunit beta: Pelsub_P0844.
  (S)-Lactate <=> Pyruvate. (S)-Lactate + NAD+ <=> Pyruvate + NADH + H+ (R00703, EC 1.1.1.27). Catalysed by L-lactate dehydrogenase: Pelsub_P0911.
  (S)-Lactate <=> (R)-Lactate (R01450, EC 5.1.2.1). Catalysed by lactate racemase: Pelsub_P0895, Pelsub_P1751.
  Acetaldehyde <=> Acetyl-CoA. Acetaldehyde + CoA + NAD+ <=> Acetyl-CoA + NADH + H+ (R00228, EC 1.2.1.10). Catalysed by acetaldehyde dehydrogenase (acetylating): Pelsub_P0764; acetaldehyde dehydrogenase / alcohol dehydrogenase: Pelsub_P2016.
  Acetaldehyde <=> Acetate. Acetaldehyde + NAD+ + H2O <=> Acetate + NADH + H+ (R00710, EC 1.2.1.3). Catalysed by aldehyde dehydrogenase (NAD+): Pelsub_P2606.
  Ethanol <=> Acetaldehyde. Ethanol + NAD+ <=> Acetaldehyde + NADH + H+ (R00754, EC 1.1.1.1). Catalysed by acetaldehyde dehydrogenase / alcohol dehydrogenase: Pelsub_P2016.
  (R)-S-Lactoylglutathione => (R)-Lactate. (R)-S-Lactoylglutathione + H2O <=> Glutathione + (R)-Lactate (R01736, EC 3.1.2.6). Catalysed by hydroxyacylglutathione hydrolase: Pelsub_P1504.

## Modules complete in this genome
  Pyruvate oxidation, pyruvate => acetyl-CoA (M00307)
